Coenzyme metabolism > thiamine pyrophosphate biosynthesis > thiamine diphosphokinase
Zoysia japonica ssp. nagirizaki, MapMan bin assignment (PLAZA 5.0)

Identifier: 7.2.3
Parent bin: Coenzyme metabolism > thiamine pyrophosphate biosynthesis

Genes assigned to this bin (1):
- Zjn_sc00034.1.g02080.1.sm.mkhc
